D-xylose degradation in Cercospora zeae-maydis SCOH1-5

Class: Carbohydrate metabolism. Proteins placed by automatic annotation (unreviewed entries).

Other members. Genes: CERZMDRAFT_56806 (A0A6A6FPJ6)
